Lipopolysaccharide biosynthesis in Chryseobacterium piperi

Class: Bacterial outer membrane biogenesis. Proteins placed by automatic annotation (unreviewed entries).

Member: 3-deoxy-8-phosphooctulonate synthase (EC 2.5.1.55). Genes: IQ37_15380 (A0A086AWL8)
  D-arabinose 5-phosphate + phosphoenolpyruvate + H2O = 3-deoxy-alpha-D-manno-2-octulosonate-8-phosphate + phosphate [RHEA:14053]
